Unassigned in Cutibacterium acnes ERR2221379
Subsystem of AGORA2 Cutibacterium acnes ERR2221379, a genome-scale metabolic model of Cutibacterium acnes ERR2221379, version 2.01. It holds 5 reactions and 26 genes.

reaction | equation | compartment | EC | gene rule | PMID
Propanoate:CoA ligase (AMP-forming) irreversible | ATP + H+ + Propionate → Propinol adenylate + Diphosphate | cytosol | - | ERR2221379.contigs.RAST.CDS.2219 or ERR2221379.contigs.RAST.CDS.2218 or ERR2221379.contigs.RAST.CDS.2217 | -
Propinol Adenylate:Coa Ligase (AMP-Forming) Ec:6.2.1.17 Ec:6.2.1.1 | Propinol adenylate + CoA ⇌ AMP + H+ + Propanoyl-CoA | cytosol | 6.2.1.17 | ERR2221379.contigs.RAST.CDS.2217 or ERR2221379.contigs.RAST.CDS.2219 or ERR2221379.contigs.RAST.CDS.2218 | -
ATP:(R)-Glycerate 3-Phosphotransferase Ec:2.7.1.31 | ATP + D-glycerate → 3-Phospho-D-glycerate + ADP + H+ | cytosol | 2.7.1.31 | ERR2221379.contigs.RAST.CDS.2036 or ERR2221379.contigs.RAST.CDS.1300 or ERR2221379.contigs.RAST.CDS.780 or ERR2221379.contigs.RAST.CDS.1845 or ERR2221379.contigs.RAST.CDS.2268 or ERR2221379.contigs.RAST.CDS.1162 or ERR2221379.contigs.RAST.CDS.2195 or ERR2221379.contigs.RAST.CDS.2027 or ERR2221379.contigs.RAST.CDS.12 or ERR2221379.contigs.RAST.CDS.1016 or ERR2221379.contigs.RAST.CDS.159 or ERR2221379.contigs.RAST.CDS.2261 or ERR2221379.contigs.RAST.CDS.1531 or ERR2221379.contigs.RAST.CDS.1381 or ERR2221379.contigs.RAST.CDS.1810 or ERR2221379.contigs.RAST.CDS.2271 or ERR2221379.contigs.RAST.CDS.1059 or ERR2221379.contigs.RAST.CDS.1889 or ERR2221379.contigs.RAST.CDS.1272 or ERR2221379.contigs.RAST.CDS.1077 or ERR2221379.contigs.RAST.CDS.2259 or ERR2221379.contigs.RAST.CDS.1583 | -
Isocitrate:NADP+ Oxidoreductase (Decarboxylating) Ec:1.1.1.42 | Isocitrate + NADP+ ⇌ oxalatosuccinate(3-) + H+ + NADPH | cytosol | 1.1.1.42 | ERR2221379.contigs.RAST.CDS.367 | -
Oxalosuccinate:NADP+ Oxidoreductase (Decarboxylating) Ec:1.1.1.42 | oxalatosuccinate(3-) + H+ → 2-Oxoglutarate + CO2 | cytosol | 1.1.1.42 | ERR2221379.contigs.RAST.CDS.367 | -

Genes: ERR2221379.contigs.RAST.CDS.367, ERR2221379.contigs.RAST.CDS.2217, ERR2221379.contigs.RAST.CDS.2219, ERR2221379.contigs.RAST.CDS.2218, ERR2221379.contigs.RAST.CDS.2036, ERR2221379.contigs.RAST.CDS.1300, ERR2221379.contigs.RAST.CDS.780, ERR2221379.contigs.RAST.CDS.1845, ERR2221379.contigs.RAST.CDS.2268, ERR2221379.contigs.RAST.CDS.1162, ERR2221379.contigs.RAST.CDS.2195, ERR2221379.contigs.RAST.CDS.2027, ERR2221379.contigs.RAST.CDS.12, ERR2221379.contigs.RAST.CDS.1016, ERR2221379.contigs.RAST.CDS.159, ERR2221379.contigs.RAST.CDS.2261, ERR2221379.contigs.RAST.CDS.1531, ERR2221379.contigs.RAST.CDS.1381, ERR2221379.contigs.RAST.CDS.1810, ERR2221379.contigs.RAST.CDS.2271, ERR2221379.contigs.RAST.CDS.1059, ERR2221379.contigs.RAST.CDS.1889, ERR2221379.contigs.RAST.CDS.1272, ERR2221379.contigs.RAST.CDS.1077, ERR2221379.contigs.RAST.CDS.2259, ERR2221379.contigs.RAST.CDS.1583